Organism: Rattus norvegicus (translated from human by orthology)
Evidence: text mining, prediction, high-throughput screens or automatic expansion of pathway diagrams; not curated as such by hand

Text-mined or predicted regulation:
1. Transcription factors without a cited paper, each regulates transcription of [this gene product]: A0A8I5ZMQ8, E2f4, Egr1, Ets1, Gata2, Mitf, Prdm14 [PAZAR, DoRothEA confidence D]; A6K7B1, Atf3 [ENCODE-proximal]; Fos [HOCOMOCO, PAZAR, DoRothEA confidence C]; Foxa1, Hnf4a [ENCODE-proximal, PAZAR, DoRothEA confidence D]

Target: A6IYM3
Identifier: A6IYM3